Urea degradation in Celeribacter persicus

Class: Nitrogen metabolism. Proteins placed by automatic annotation (unreviewed entries).

Sub-pathway: CO(2) and NH(3) from urea (urease route)
Step 1 of 1: urease (EC 3.5.1.5). Genes: ureC (C8N42_10616, A0A2T5HLP4), ureA (C8N42_10619, A0A2T5HLR4), ureB (C8N42_10618, A0A2T5HLS7)
  urea + 2 H2O + H(+) = hydrogencarbonate + 2 NH4(+) [RHEA:20557]
